Organism: Algoriphagus antarcticus. Proteins placed by automatic annotation (unreviewed entries).

Member: tRNA-guanosine(34) preQ1 transglycosylase (EC 2.4.2.29). Genes: tgt (C8N25_114126, A0A3E0DP96)
  7-aminomethyl-7-carbaguanine + guanosine(34) in tRNA = 7-aminomethyl-7-carbaguanosine(34) in tRNA + guanine [RHEA:24104]
Member: S-adenosylmethionine:tRNA ribosyltransferase-isomerase (EC 2.4.99.17). Genes: queA (C8N25_12390, A0A3E0DHN4), queA (C8N25_1229, A0A3E0DKE4)
  7-aminomethyl-7-carbaguanosine(34) in tRNA + S-adenosyl-L-methionine = epoxyqueuosine(34) in tRNA + adenine + L-methionine + 2 H(+) [RHEA:32155]
Member: epoxyqueuosine reductase (EC 1.17.99.6). Genes: queG (C8N25_1112, A0A3E0DWY5)
  epoxyqueuosine(34) in tRNA + AH2 = queuosine(34) in tRNA + A + H2O [RHEA:32159]

Pathway: tRNA-queuosine biosynthesis (trna modification) in Algoriphagus antarcticus.
